# beta-Alanine metabolism - Pseudopropionibacterium propionicum
KEGG pathway ppc00410
Organism: Pseudopropionibacterium propionicum (Prokaryotes > Bacteria > Actinomycetota > Arachnia)
Projected from a reference pathway through KEGG orthologs, so not all of it need apply to this organism.
Class: Metabolism > Metabolism of other amino acids

Reactions
  3-Oxopropanoate => Acetyl-CoA. 3-Oxopropanoate + CoA + NAD+ <=> Acetyl-CoA + CO2 + NADH + H+ (R00705, EC 1.2.1.18, 1.2.1.27). Catalysed by malonate-semialdehyde dehydrogenase (acetylating) / methylmalonate-semialdehyde dehydrogenase: mmsA (HMPREF9154_0205).
  3-Oxopropanoate => Acetyl-CoA. 3-Oxopropanoate + CoA + NADP+ <=> Acetyl-CoA + CO2 + NADPH + H+ (R00706, EC 1.2.1.18). Catalysed by malonate-semialdehyde dehydrogenase (acetylating) / methylmalonate-semialdehyde dehydrogenase: mmsA.
  L-Aspartate => beta-Alanine. L-Aspartate <=> beta-Alanine + CO2 (R00489, EC 4.1.1.15). Catalysed by glutamate decarboxylase: HMPREF9154_2502.

Compounds on the reference map, across all species
Acetyl-CoA; L-Aspartate; Malonyl-CoA; beta-Alanine; Propanoyl-CoA; Uracil; L-Histidine; 3-Oxopropanoate; Spermidine; 4-Aminobutanoate; Malonate; Carnosine; 5,6-Dihydrouracil; 4-Aminobutyraldehyde; Spermine; Propynoate; Pantothenate; Propenoyl-CoA; 1,3-Diaminopropane; 3-Hydroxypropanoate; N-Acetyl-beta-alanine; beta-Alanyl-N(pi)-methyl-L-histidine; beta-Alanyl-CoA; 3-Ureidopropionate; D-4'-Phosphopantothenate; Quinolinate; beta-Alanyl-L-arginine; beta-Alanyl-L-lysine; 3-Aminopropanal; 3-Hydroxypropionyl-CoA; beta-Nitropropanoate; 3-Aminopropiononitrile

Related pathways
  Fatty acid biosynthesis; Pyrimidine metabolism; Alanine, aspartate and glutamate metabolism; Arginine and proline metabolism; Cyanoamino acid metabolism; Propanoate metabolism; Pantothenate and CoA biosynthesis
